Putrescine biosynthesis via L-ornithine pathway in Kingdonia uniflora

Class: Amine and polyamine biosynthesis. Proteins placed by automatic annotation (unreviewed entries).

Sub-pathway: putrescine from L-ornithine
Step 1 of 1: ornithine decarboxylase (EC 4.1.1.17). Genes: GIB67_028214 (A0A7J7KZ58), GIB67_003537 (A0A7J7MER6)
  L-ornithine + H(+) = putrescine + CO2 [RHEA:22964]
